Lipid metabolism > lipid A synthesis > LpxA UDP-N-acetylglucosamine O-acyltransferase
Cyanidioschyzon merolae, MapMan bin assignment (Mercator4 X4, Ensembl Plants 39)

Identifier: 5.6.1
Parent bin: Lipid metabolism > lipid A synthesis

Genes assigned to this bin (1):
- lpxA (acyl-[ACP]--UDP-N-acetylglucosamine O-acyltransferase)
